EMBL GEMs Porphyrobacter donghaensis DSM 16220: Cofactor and Prosthetic Group Biosynthesis
Organism: Porphyrobacter donghaensis DSM 16220
122 reactions and 98 genes.
The model file names no subsystems; reactions are grouped by the subsystem or pathway that their identifiers have in BiGG, VMH, KEGG or MetaCyc, so a group may be only a fragment of its pathway.

reaction | equation | compartment | EC | gene rule | PMID
4-amino-4-deoxychorismate synthase | Chorismate + L-Glutamine → 4-amino-4-deoxychorismate + L-Glutamate | cytosol | 2.6.1.85 | WP_086606583.1 | -
4-aminobenzoate synthase | 4-amino-4-deoxychorismate → 4-Aminobenzoate + H+ + Pyruvate | cytosol | 4.1.3.38 | WP_086606583.1 or WP_086608247.1 | -
Dihydropteroate synthase | 4-Aminobenzoate + 6-hydroxymethyl-dihydropterin pyrophosphate → Dihydropteroate + Diphosphate | cytosol | 2.5.1.15 | WP_086608034.1 | -
Dihydrofolate synthase | ATP + Dihydropteroate + L-Glutamate → ADP + 7,8-Dihydrofolate + H+ + Phosphate | cytosol | 6.3.2.17 | WP_086609174.1 | -
Dihydrofolate reductase | 7,8-Dihydrofolate + H+ + Nicotinamide adenine dinucleotide phosphate - reduced ⇌ Nicotinamide adenine dinucleotide phosphate + 5,6,7,8-Tetrahydrofolate | cytosol | 1.5.1.3 | WP_086606962.1 | -
1-deoxy-D-xylulose 5-phosphate synthase | Glyceraldehyde 3-phosphate + H+ + Pyruvate → CO2 + 1-deoxy-D-xylulose 5-phosphate | cytosol | 2.2.1.7 | WP_086606816.1 | -
1-deoxy-D-xylulose reductoisomerase | 1-deoxy-D-xylulose 5-phosphate + H+ + Nicotinamide adenine dinucleotide phosphate - reduced → 2-C-methyl-D-erythritol 4-phosphate + Nicotinamide adenine dinucleotide phosphate | cytosol | 1.1.1.267 | WP_086608434.1 | -
2-C-methyl-D-erythritol 4-phosphate cytidylyltransferase | 2-C-methyl-D-erythritol 4-phosphate + CTP + H+ → 4-(cytidine 5'-diphospho)-2-C-methyl-D-erythritol + Diphosphate | cytosol | 2.7.7.60 | - | -
4-(cytidine 5'-diphospho)-2-C-methyl-D-erythritol kinase | 4-(cytidine 5'-diphospho)-2-C-methyl-D-erythritol + ATP → 2-phospho-4-(cytidine 5'-diphospho)-2-C-methyl-D-erythritol + ADP + H+ | cytosol | 2.7.1.148 | WP_086607688.1 | -
2-C-methyl-D-erythritol 2,4-cyclodiphosphate synthase | 2-phospho-4-(cytidine 5'-diphospho)-2-C-methyl-D-erythritol → 2-C-methyl-D-erythritol 2,4-cyclodiphosphate + CMP | cytosol | 4.6.1.12 | WP_086607591.1 | -
2C-methyl-D-erythritol 2,4 cyclodiphosphate dehydratase | 2-C-methyl-D-erythritol 2,4-cyclodiphosphate + Nicotinamide adenine dinucleotide - reduced → 1-hydroxy-2-methyl-2-(E)-butenyl 4-diphosphate + H2O + Nicotinamide adenine dinucleotide | cytosol | - | WP_086608563.1 | -
1-hydroxy-2-methyl-2-(E)-butenyl 4-diphosphate reductase (dmpp) | H+ + 1-hydroxy-2-methyl-2-(E)-butenyl 4-diphosphate + Nicotinamide adenine dinucleotide - reduced → Dimethylallyl diphosphate + H2O + Nicotinamide adenine dinucleotide | cytosol | 1.17.1.2 | WP_086607800.1 or WP_086607906.1 | -
Dimethylallyltranstransferase | Dimethylallyl diphosphate + Isopentenyl diphosphate → Geranyl diphosphate + Diphosphate | cytosol | 2.5.1.1 | WP_086607457.1 | -
Geranyltranstransferase | Geranyl diphosphate + Isopentenyl diphosphate → Farnesyl diphosphate + Diphosphate | cytosol | 2.5.1.10 | WP_086607212.1 or WP_086607457.1 | -
Heme O synthase | Farnesyl diphosphate + H2O + Protoheme → Heme O + Diphosphate | cytosol | 2.5.1.- | WP_086608424.1 | -
Octaprenyl pyrophosphate synthase | Farnesyl diphosphate + 5 Isopentenyl diphosphate → All-trans-Octaprenyl diphosphate + 5 Diphosphate | cytosol | 2.5.1.90 | WP_086608194.1 | -
1,4-dihydroxy-2-naphthoate octaprenyltransferase | 1,4-Dihydroxy-2-naphthoate + All-trans-Octaprenyl diphosphate → 2-Demethylmenaquinone 8 + CO2 + H+ + Diphosphate | cytosol | - | - | -
S-adenosylmethione:2-demethylmenaquinone methyltransferase | 2-Demethylmenaquinone 8 + S-Adenosyl-L-methionine → S-Adenosyl-L-homocysteine + H+ + Menaquinone 8 | cytosol | - | WP_086607308.1 | -
L-aspartate oxidase | L-Aspartate + Menaquinone 8 → H+ + Iminoaspartate + Menaquinol 8 | cytosol | - | WP_086606441.1 | -
Quinolinate synthase | Dihydroxyacetone phosphate + Iminoaspartate → 2 H2O + Phosphate + Quinolinate | cytosol | 2.5.1.72 | WP_086607248.1 | -
Nicotinate-nucleotide diphosphorylase (carboxylating) | 2 H+ + 5-Phospho-alpha-D-ribose 1-diphosphate + Quinolinate → CO2 + Nicotinate D-ribonucleotide + Diphosphate | cytosol | 2.4.2.19 | WP_086606781.1 | -
Undecaprenyl diphosphate synthase | Farnesyl diphosphate + 8 Isopentenyl diphosphate → 8 Diphosphate + Undecaprenyl diphosphate | cytosol | 2.5.1, 2.5.1.31, 2.5.1. | WP_086608433.1 | -
1-hydroxy-2-methyl-2-(E)-butenyl 4-diphosphate reductase (ipdp) | H+ + 1-hydroxy-2-methyl-2-(E)-butenyl 4-diphosphate + Nicotinamide adenine dinucleotide - reduced → H2O + Isopentenyl diphosphate + Nicotinamide adenine dinucleotide | cytosol | 1.17.1.2 | WP_086607800.1 or WP_086607906.1 | -
Thiazole phosphate synthesis | ATP + L-Cysteine + 1-deoxy-D-xylulose 5-phosphate + L-Tyrosine → 4-Methyl-5-(2-phosphoethyl)-thiazole + L-Alanine + AMP + CO2 + H+ + H2O + Diphosphate + 4-Hydroxy-benzyl alcohol | cytosol | - | WP_086607902.1 | -
Thiamine-phosphate diphosphorylase | 2-Methyl-4-amino-5-hydroxymethylpyrimidine diphosphate + 4-Methyl-5-(2-phosphoethyl)-thiazole + H+ → Diphosphate + Thiamin monophosphate | cytosol | 2.5.1.3 | WP_086609188.1 | -
Thiamine-phosphate kinase | ATP + Thiamin monophosphate → ADP + Thiamine diphosphate | cytosol | 2.7.4.16 | WP_086608076.1 | -
Alanine transaminase | L-Alanine + Pyridoxal 5'-phosphate → Pyridoxamine 5'-phosphate + Pyruvate | cytosol | - | WP_086607821.1 | -
Pyridoxamine 5'-phosphate oxidase | H2O + O2 + Pyridoxamine 5'-phosphate → Hydrogen peroxide + Ammonium + Pyridoxal 5'-phosphate | cytosol | 1.4.3.5 | WP_086606940.1 | -
D-alanine transaminase | D-Alanine + Pyridoxal 5'-phosphate → Pyridoxamine 5'-phosphate + Pyruvate | cytosol | - | WP_086607821.1 | -
Thiazole phosphate synthesis | ATP + Dehydroglycine + 1-deoxy-D-xylulose 5-phosphate + H+ + IscS with bound sulfur + Nicotinamide adenine dinucleotide phosphate - reduced → 4-Methyl-5-(2-phosphoethyl)-thiazole + AMP + CO2 + 2 H2O + IscS sulfur acceptor protein + Nicotinamide adenine dinucleotide phosphate + Diphosphate | cytosol | - | - | -
ISC Cysteine desulfuration | L-Cysteine + IscS sulfur acceptor protein → L-Alanine + IscS with bound sulfur | cytosol | - | WP_086608021.1 or WP_086608022.1 | -
MoaD sulfuration (nadh, assumed) | IscS with bound sulfur + MoaD Protein with bound AMP + Nicotinamide adenine dinucleotide - reduced → AMP + IscS sulfur acceptor protein + MoaD Protein with thiocarboxylate + Nicotinamide adenine dinucleotide | cytosol | - | - | -
Molybdopterin synthase | Cyclic pyranopterin monophosphate + Cu2+ + 2 MoaD Protein with thiocarboxylate → 5 H+ + 2 MoaD Protein with carboxylate + Molybdopterin | cytosol | - | - | -
Molybdopterin synthase sulfurylase | ATP + H+ + MoaD Protein with carboxylate → MoaD Protein with bound AMP + Diphosphate | cytosol | - | WP_086607313.1 | -
Molybdopterin adenylyltransferase | ATP + H+ + Molybdopterin → Adenylated molybdopterin + Diphosphate | cytosol | 2.7.7.75 | WP_086607693.1 | -
Bis-molybdenum cofactor synthase | Molybdenum cofactor + Adenylated molybdopterin → AMP + Bis-molybdenum cofactor + Cu2+ | cytosol | - | WP_086607621.1 | -
Bis-molybdopterin guanine dinucleotide synthase (single GDP) | Bis-molybdenum cofactor + GTP + H+ → Bis-molybdopterin mono-guanine dinucleotide + Diphosphate | cytosol | - | WP_086606751.1 | -
Bis-molybdopterin guanine dinucleotide synthase | Bis-molybdopterin mono-guanine dinucleotide + GTP + H+ → Bis-molybdopterin guanine dinucleotide + Diphosphate | cytosol | - | WP_086606751.1 | -
Molybdenum cofactor synthase | 2 H+ + Molybdate + Adenylated molybdopterin → AMP + Cu2+ + H2O + Molybdenum cofactor | cytosol | - | WP_086607621.1 | -
Gamma-glutamylcysteine synthetase | ATP + L-Cysteine + L-Glutamate → ADP + Gamma-L-Glutamyl-L-cysteine + H+ + Phosphate | cytosol | 6.3.2.2 | - | -
Glutathione synthetase | ATP + Gamma-L-Glutamyl-L-cysteine + Glycine → ADP + Reduced glutathione + H+ + Phosphate | cytosol | 6.3.2.3 | WP_086607546.1 | -
Formaldehyde glutathione ligase (spontaneous) | Formaldehyde + Reduced glutathione ⇌ Hydroxymethylglutathione | cytosol | 4.4.1.22 | none (spontaneous) | -
Formaldehyde dehydrogenase | Hydroxymethylglutathione + Nicotinamide adenine dinucleotide ⇌ S-Formylglutathione + H+ + Nicotinamide adenine dinucleotide - reduced | cytosol | 1.1.1, 1.1.1.284 | WP_086606423.1 | -
S-Formylglutathione hydralase | S-Formylglutathione + H2O → Formate + Reduced glutathione + H+ | cytosol | 3.1.2.12 | WP_086606422.1 | -
Glutathione oxidoreductase | Oxidized glutathione + H+ + Nicotinamide adenine dinucleotide phosphate - reduced ⇌ 2 Reduced glutathione + Nicotinamide adenine dinucleotide phosphate | cytosol | 1.8.1.7 | WP_086608314.1 | -
Glutamyl-tRNA synthetase | ATP + L-Glutamate + TRNA (Glu) → AMP + L-Glutamyl-tRNA(Glu) + Diphosphate | cytosol | 6.1.1.24 | WP_086606282.1 or WP_086606760.1 or WP_086607624.1 | -
Glutamyl-tRNA reductase | L-Glutamyl-tRNA(Glu) + H+ + Nicotinamide adenine dinucleotide phosphate - reduced → L-Glutamate 1-semialdehyde + Nicotinamide adenine dinucleotide phosphate + TRNA (Glu) | cytosol | 1.2.1.70 | - | -
Glutamate-1-semialdehyde aminotransferase | L-Glutamate 1-semialdehyde ⇌ 5-Amino-4-oxopentanoate | cytosol | 5.4.3.8 | - | -
Porphobilinogen synthase | 2 5-Amino-4-oxopentanoate → H+ + 2 H2O + Porphobilinogen | cytosol | 4.2.1.24 | WP_086606911.1 | -
Hydroxymethylbilane synthase | H2O + 4 Porphobilinogen → Hydroxymethylbilane + 4 Ammonium | cytosol | 4.3.1.8 | WP_086608908.1 | -
Uroporphyrinogen-III synthase | Hydroxymethylbilane → H2O + Uroporphyrinogen III | cytosol | 4.2.1.75 | - | -
Uroporphyrinogen methyltransferase | 2 S-Adenosyl-L-methionine + Uroporphyrinogen III → 2 S-Adenosyl-L-homocysteine + Dihydrosirohydrochlorin + H+ | cytosol | 2.1.1.107 | WP_086607544.1 or WP_086607968.1 | -
Sirohydrochlorin dehydrogenase (NAD) | Dihydrosirohydrochlorin + Nicotinamide adenine dinucleotide → H+ + Nicotinamide adenine dinucleotide - reduced + Sirohydrochlorin | cytosol | 1.3.1.76 | WP_086607544.1 or WP_086607968.1 | -
Sirohydrochlorin ferrochelatase | Fe2+ + Sirohydrochlorin → 3 H+ + Siroheme | cytosol | 4.99.1.4 | WP_086607544.1 or WP_086607968.1 | -
SHCHD3 | Dihydrosirohydrochlorin + Nicotinamide adenine dinucleotide → H+ + Nicotinamide adenine dinucleotide - reduced + Sirohydrochlorin 2 | cytosol | - | WP_086607544.1 | -
Uroporphyrinogen decarboxylase (uroporphyrinogen III) | 4 H+ + Uroporphyrinogen III → 4 CO2 + Coproporphyrinogen III | cytosol | 4.1.1.37 | WP_086606888.1 | -
Coproporphyrinogen oxidase (O2 required) | Coproporphyrinogen III + 2 H+ + O2 → 2 CO2 + 2 H2O + Protoporphyrinogen IX | cytosol | 1.3.3.3 | WP_086607156.1 | -
Protoporphyrinogen oxidase (aerobic) | 1.5 O2 + Protoporphyrinogen IX → 3 H2O + Protoporphyrin | cytosol | 1.3.3.4 | WP_086606889.1 or WP_086606991.1 | -
Ferrochelatase | Fe2+ + Protoporphyrin → 2 H+ + Protoheme | cytosol | 4.99.1.1 | WP_086607356.1 | -
Oxygen Independent coproporphyrinogen-III oxidase | 2 S-Adenosyl-L-methionine + Coproporphyrinogen III → 2 CO2 + 2 5'-Deoxyadenosine + 2 L-Methionine + Protoporphyrinogen IX | cytosol | 1.3.99.22 | WP_086607549.1 or WP_086607865.1 | -
5'-deoxyadenosine nuclosidase | 5'-Deoxyadenosine + H2O → 5'-deoxyribose + Adenine | cytosol | - | - | -
O-Phospho-4-hydroxy-L-threonine:2-oxoglutarate aminotransferase | L-Glutamate + 2-Oxo-3-hydroxy-4-phosphobutanoate ⇌ 2-Oxoglutarate + O-Phospho-4-hydroxy-L-threonine | cytosol | 2.6.1.52 | - | -
4-Hydroxy-L-threonine synthase | H2O + O-Phospho-4-hydroxy-L-threonine → 4-Hydroxy-L-threonine + Phosphate | cytosol | 4.2.3.1 | WP_086608111.1 | -
4-Hydroxy-L-threonine kinase | 4-Hydroxy-L-threonine + ATP → ADP + H+ + O-Phospho-4-hydroxy-L-threonine | cytosol | 2.7.1 | - | -
S-adenosylmethione:2-demthylmenaquinole methyltransferase (menaquinone 8) | 2-Demethylmenaquinol 8 + S-Adenosyl-L-methionine → S-Adenosyl-L-homocysteine + H+ + Menaquinol 8 | cytosol | 2.1.1.163 | WP_086607308.1 or WP_086608622.1 | -
4-amino-2-methyl-5-phosphomethylpyrimidine synthetase | 5-amino-1-(5-phospho-D-ribosyl)imidazole + H2O → 4-Amino-2-methyl-5-phosphomethylpyrimidine + 2 Formate + 4 H+ | cytosol | - | WP_086607200.1 | -
Phosphomethylpyrimidine kinase | 4-Amino-2-methyl-5-phosphomethylpyrimidine + ATP → 2-Methyl-4-amino-5-hydroxymethylpyrimidine diphosphate + ADP | cytosol | 2.7.4.7 | WP_086609188.1 | -
4-amino-2-methyl-5-phosphomethylpyrimidine synthetase | 5-amino-1-(5-phospho-D-ribosyl)imidazole + H2O + Nicotinamide adenine dinucleotide → 4-Amino-2-methyl-5-phosphomethylpyrimidine + 2 Formate + 3 H+ + Nicotinamide adenine dinucleotide - reduced | cytosol | - | WP_086607200.1 | -
L-aspartate oxidase | L-Aspartate + Ubiquinone-8 → H+ + Iminoaspartate + Ubiquinol-8 | cytosol | - | WP_086606441.1 | -
L-aspartate oxidase | L-Aspartate + Fumarate → H+ + Iminoaspartate + Succinate | cytosol | 1.5.99 | WP_086606441.1 | -
L-aspartate oxidase | L-Aspartate + O2 → H+ + Hydrogen peroxide + Iminoaspartate | cytosol | 1.4.3.16 | WP_086606441.1 | -
Biotin synthase (ala-L producing) | L-Cysteine + Dethiobiotin → L-Alanine + Biotin + 2 H+ | cytosol | - | WP_086608322.1 | -
Biotin synthase | Dethiobiotin + 2 Sulfur ⇌ Biotin + Hydrogen sulfide | cytosol | 2.8.1.6 | - | -
Biotin synthase | S-Adenosyl-L-methionine + Dethiobiotin + Sulfur → Biotin + 5'-Deoxyadenosine + H+ + L-Methionine | cytosol | 2.8.1.6 | WP_086608322.1 | -
Cyclic pyranopterin monophosphate synthase | GTP + H2O → Cyclic pyranopterin monophosphate + Diphosphate | cytosol | 4.1.99.18 | WP_086607620.1 and WP_086608115.1 | -
3,4-Dihydroxy-2-butanone-4-phosphate synthase | D-Ribulose 5-phosphate → 3,4-dihydroxy-2-butanone 4-phosphate + Formate + H+ | cytosol | 4.1.99.12 | WP_086606589.1 or WP_086607488.1 | -
Riboflavin synthase | 4-(1-D-Ribitylamino)-5-aminouracil + 3,4-dihydroxy-2-butanone 4-phosphate → 6,7-Dimethyl-8-(1-D-ribityl)lumazine + 2 H2O + Phosphate | cytosol | 2.5.1.78 | WP_086607487.1 | -
Riboflavin synthase | 2 6,7-Dimethyl-8-(1-D-ribityl)lumazine → 4-(1-D-Ribitylamino)-5-aminouracil + Riboflavin | cytosol | 2.5.1.9 | WP_086607293.1 or WP_086607487.1 | -
Riboflavin kinase | ATP + Riboflavin → ADP + FMN + H+ | cytosol | 2.7.1.26 | WP_086606961.1 or WP_086608834.1 | -
FMN adenylyltransferase | ATP + FMN + H+ → Flavin adenine dinucleotide oxidized + Diphosphate | cytosol | 2.7.7.2 | WP_086606961.1 | -
FMN reductase | FMN + H+ + Nicotinamide adenine dinucleotide - reduced → Reduced FMN + Nicotinamide adenine dinucleotide | cytosol | 1.5.1.42 | WP_086607252.1 | -
1,4-dihydroxy-2-napthoyl-CoA synthase | H+ + O-Succinylbenzoyl-CoA → 1,4-dihydroxy-2-napthoyl-CoA + H2O | cytosol | - | - | -
1,4-dihydroxy-2-napthoyl-CoA thioesterase | 1,4-dihydroxy-2-napthoyl-CoA + H2O → Coenzyme A + 1,4-Dihydroxy-2-naphthoate + H+ | cytosol | - | WP_086607164.1 | -
Erythrose 4-phosphate dehydrogenase | D-Erythrose 4-phosphate + H2O + Nicotinamide adenine dinucleotide ⇌ 4-Phospho-D-erythronate + 2 H+ + Nicotinamide adenine dinucleotide - reduced | cytosol | 1.2.1.72 | WP_086608381.1 | -
Erythronate 4-phosphate (4per) dehydrogenase | 4-Phospho-D-erythronate + Nicotinamide adenine dinucleotide ⇌ H+ + Nicotinamide adenine dinucleotide - reduced + 2-Oxo-3-hydroxy-4-phosphobutanoate | cytosol | 1.1.1.290 | WP_086607983.1 | -
GDP diphosphokinase | ATP + GDP → AMP + H+ + Guanosine 3',5'-bis(diphosphate) | cytosol | 2.7.6.5 | WP_086607157.1 | -
Guanosine-3',5'-bis(diphosphate) 3'-diphosphatase | H2O + Guanosine 3',5'-bis(diphosphate) → GDP + Diphosphate | cytosol | 3.1.7.2 | WP_086607395.1 | -
GTP cyclohydrolase I | GTP + H2O → 2-Amino-4-hydroxy-6-(erythro-1,2,3-trihydroxypropyl)dihydropteridine triphosphate + Formate + H+ | cytosol | 3.5.4.16 | WP_086607973.1 or WP_086608443.1 | -
Dihydroneopterin triphosphate pyrophosphatase | 2-Amino-4-hydroxy-6-(erythro-1,2,3-trihydroxypropyl)dihydropteridine triphosphate + H2O → Dihydroneopterin monophosphate + H+ + Diphosphate | cytosol | 3.6.1.67 | WP_086607217.1 or WP_086607341.1 or WP_086607713.1 or WP_086607868.1 or WP_086608338.1 | -
Dihydroneopterin monophosphate dephosphorylase | Dihydroneopterin monophosphate + H2O → Dihydroneopterin + Phosphate | cytosol | 3.6.1.- | WP_086606587.1 or WP_086607341.1 or WP_086607713.1 or WP_086607868.1 | -
Dihydroneopterin aldolase reversible | Dihydroneopterin ⇌ 6-hydroxymethyl dihydropterin + Glycolaldehyde | cytosol | 4.1.2.25 | WP_086608992.1 | -
6-hydroxymethyl-dihydropterin pyrophosphokinase | 6-hydroxymethyl dihydropterin + ATP → 6-hydroxymethyl-dihydropterin pyrophosphate + AMP + H+ | cytosol | 2.7.6.3 | - | -
GTP cyclohydrolase II (25drapp) | GTP + 3 H2O → 2,5-Diamino-6-(ribosylamino)-4-(3H)-pyrimidinone 5'-phosphate + Formate + 2 H+ + Diphosphate | cytosol | 3.5.4.25 | WP_086606589.1 or WP_086607488.1 | -
Diaminohydroxyphosphoribosylaminopryrimidine deaminase (25drapp) | 2,5-Diamino-6-(ribosylamino)-4-(3H)-pyrimidinone 5'-phosphate + H+ + H2O → 5-Amino-6-(5'-phosphoribosylamino)uracil + Ammonium | cytosol | 3.5.4.26 | WP_086607292.1 | -
5-amino-6-(5-phosphoribosylamino)uracil reductase | 5-Amino-6-(5'-phosphoribosylamino)uracil + H+ + Nicotinamide adenine dinucleotide phosphate - reduced → 5-Amino-6-(5'-phosphoribitylamino)uracil + Nicotinamide adenine dinucleotide phosphate | cytosol | 1.1.1.193 | WP_086607292.1 | -
Pyrimidine phosphatase | 5-Amino-6-(5'-phosphoribitylamino)uracil + H2O → 4-(1-D-Ribitylamino)-5-aminouracil + Phosphate | cytosol | 3.1.3.- | - | -
GTP diphosphokinase | ATP + GTP → AMP + Guanosine 3'-diphosphate 5'-triphosphate + H+ | cytosol | 2.7.6.5 | WP_086607157.1 or WP_086607395.1 | -
Guanosine 3'-diphosphate 5'-triphosphate 3'-diphosphatase | Guanosine 3'-diphosphate 5'-triphosphate + H2O → GTP + Diphosphate | cytosol | 3.1.7.2 | - | -
Hydroxymethylpyrimidine kinase (ATP) | 4-Amino-5-hydroxymethyl-2-methylpyrimidine + ATP → 4-Amino-2-methyl-5-phosphomethylpyrimidine + ADP + H+ | cytosol | 2.7.1.49 | WP_086609188.1 | -
Lipoyl(octanoyl) transferase | H+ + Octanoyl-ACP (n-C8:0ACP) → Acyl carrier protein + Octanoate (protein bound) | cytosol | - | WP_086607391.1 | -
Lipoate synthase | [4Fe-4S] iron-sulfur cluster + 2 S-Adenosyl-L-methionine + H+ + Nicotinamide adenine dinucleotide + Octanoate (protein bound) → [2Fe-2S] iron-sulfur cluster + 2 5'-Deoxyadenosine + 2 Fe2+ + Lipoate (protein bound) + 2 L-Methionine + Nicotinamide adenine dinucleotide - reduced | cytosol | - | WP_086607595.1 | -
Biotin synthase | [2Fe-2S] iron-sulfur cluster + S-Adenosyl-L-methionine + Dethiobiotin → [2Fe-1S] desulfurated iron-sulfur cluster + Biotin + 5'-Deoxyadenosine + H+ + L-Methionine | cytosol | - | WP_086608322.1 | -
SUF [2Fe-2S] regeneration | [2Fe-1S] desulfurated iron-sulfur cluster + ATP + H2O + SufBCD scaffold complex + SufSE with bound sulfur → ADP + 5 H+ + Phosphate + SufBCD with bound [2Fe-2S] cluster + SufSE sulfur acceptor complex | cytosol | - | WP_086607002.1 and WP_086607003.1 and WP_086607006.1 and WP_086607010.1 and WP_086608838.1 | -
SUF [2Fe-2S] Synthesis II | ATP + Flavin adenine dinucleotide reduced + 2 Fe2+ + H2O + SufBCD with bound [2Fe-2S] cluster + 2 SufSE with bound sulfur → ADP + Flavin adenine dinucleotide oxidized + 7 H+ + Phosphate + SufBCD with two bound [2Fe-2S] clusters + 2 SufSE sulfur acceptor complex | cytosol | - | - | -
SUF [4Fe-4S] Reduction | Flavin adenine dinucleotide reduced + 2 H+ + SufBCD with two bound [2Fe-2S] clusters → Flavin adenine dinucleotide oxidized + SufBCD with bound [4Fe-4S] cluster | cytosol | - | WP_086607003.1 and WP_086607006.1 and WP_086607010.1 | -
SUF [4Fe-4S] Transfer | 4 H+ + SufBCD with bound [4Fe-4S] cluster → [4Fe-4S] iron-sulfur cluster + SufBCD scaffold complex | cytosol | - | WP_086606999.1 and WP_086607003.1 and WP_086607006.1 and WP_086607010.1 | -
SUF Cysteine desulfuration | L-Cysteine + SufSE sulfur acceptor complex → L-Alanine + SufSE with bound sulfur | cytosol | - | WP_086607002.1 and WP_086608838.1 | -
SUF [2Fe-2S] Transfer | 4 H+ + SufBCD with bound [2Fe-2S] cluster → [2Fe-2S] iron-sulfur cluster + SufBCD scaffold complex | cytosol | - | WP_086606999.1 and WP_086607003.1 and WP_086607006.1 and WP_086607010.1 | -
3-methyl-2-oxobutanoate hydroxymethyltransferase | 3-Methyl-2-oxobutanoate + H2O + 5,10-Methylenetetrahydrofolate → 2-Dehydropantoate + 5,6,7,8-Tetrahydrofolate | cytosol | 2.1.2.11 | WP_086607419.1 | -
2-dehydropantoate 2-reductase | 2-Dehydropantoate + H+ + Nicotinamide adenine dinucleotide phosphate - reduced → Nicotinamide adenine dinucleotide phosphate + (R)-Pantoate | cytosol | 1.1.1.169 | - | -
Pantothenate synthase | Beta-Alanine + ATP + (R)-Pantoate → AMP + H+ + (R)-Pantothenate + Diphosphate | cytosol | 6.3.2.1 | WP_086607051.1 | -
Pantothenate kinase | ATP + (R)-Pantothenate → D-4'-Phosphopantothenate + ADP + H+ | cytosol | 2.7.1.33 | WP_086607634.1 | -
Phosphopantothenate-cysteine ligase | D-4'-Phosphopantothenate + CTP + L-Cysteine → N-((R)-4-Phosphopantothenoyl)-L-cysteine + CMP + H+ + Diphosphate | cytosol | 6.3.2.5 | WP_086607305.1 | -
Phosphopantothenoylcysteine decarboxylase | N-((R)-4-Phosphopantothenoyl)-L-cysteine + H+ → CO2 + Pantetheine 4'-phosphate | cytosol | 4.1.1.36 | WP_086607305.1 | -
Pantetheine-phosphate adenylyltransferase | ATP + H+ + Pantetheine 4'-phosphate → Dephospho-CoA + Diphosphate | cytosol | 2.7.7.3 | WP_086607459.1 | -
Dephospho-CoA kinase | ATP + Dephospho-CoA → ADP + Coenzyme A + H+ | cytosol | 2.7.1.24 | WP_086606884.1 | -
NAD diphosphatase | H2O + Nicotinamide adenine dinucleotide → AMP + 2 H+ + NMN | cytosol | 3.6.1.9 | WP_086607735.1 or WP_086609249.1 | -
Nicotinamide-nucleotide adenylyltransferase | ATP + H+ + NMN → Nicotinamide adenine dinucleotide + Diphosphate | cytosol | 2.7.7.18 | WP_086606736.1 | -
NAD kinase | ATP + Nicotinamide adenine dinucleotide → ADP + H+ + Nicotinamide adenine dinucleotide phosphate | cytosol | 2.7.1.23 | WP_086608362.1 | -
Pyridoxal kinase | ATP + Pyridoxal → ADP + H+ + Pyridoxal 5'-phosphate | cytosol | 2.7.1.35 | - | -
Ribosylnicotinamide kinase | ATP + N Ribosylnicotinamide C11H15N2O5 → ADP + H+ + NMN | cytosol | 2.7.1.22 | WP_086607712.1 | -
Tyrosine lyase | S-Adenosyl-L-methionine + Nicotinamide adenine dinucleotide phosphate - reduced + L-Tyrosine → P-Cresol + 5'-Deoxyadenosine + Dehydroglycine + H+ + L-Methionine + Nicotinamide adenine dinucleotide phosphate | cytosol | 4.1.99.19 | WP_086606858.1 | -

Genes: WP_086608111.1, WP_086606583.1, WP_086608247.1, WP_086607821.1, WP_086607308.1, WP_086608622.1, WP_086607200.1, WP_086607292.1, WP_086606441.1, WP_086607621.1, WP_086606751.1, WP_086608322.1, WP_086607688.1, WP_086607620.1, WP_086608115.1, WP_086607156.1, WP_086607549.1, WP_086607865.1, WP_086606589.1, WP_086607488.1, WP_086606962.1, WP_086609174.1, WP_086607164.1, WP_086608992.1, WP_086608034.1, WP_086607457.1, WP_086607800.1, WP_086607906.1, WP_086606587.1, WP_086607341.1, WP_086607713.1, WP_086607868.1, WP_086607217.1, WP_086608338.1, WP_086606884.1, WP_086608434.1, WP_086606816.1, WP_086608381.1, WP_086606423.1, WP_086607356.1, WP_086606961.1, WP_086607252.1, WP_086607157.1, WP_086606282.1, WP_086606760.1, WP_086607624.1, WP_086607212.1, WP_086608314.1, WP_086607546.1, WP_086607973.1, WP_086608443.1, WP_086607395.1, WP_086608424.1, WP_086608908.1, WP_086609188.1, WP_086608021.1, WP_086608022.1, WP_086607391.1, WP_086607595.1, WP_086608563.1, WP_086607591.1, WP_086607419.1, WP_086607693.1, WP_086607313.1, WP_086607735.1, WP_086609249.1, WP_086608362.1, WP_086606736.1, WP_086606781.1, WP_086608194.1, WP_086607051.1, WP_086607983.1, WP_086607634.1, WP_086606911.1, WP_086607305.1, WP_086606889.1, WP_086606991.1, WP_086607459.1, WP_086606940.1, WP_086607248.1, WP_086608834.1, WP_086607487.1, WP_086607293.1, WP_086607712.1, WP_086607002.1, WP_086607003.1, WP_086607006.1, WP_086607010.1, WP_086608838.1, WP_086606999.1, WP_086606422.1, WP_086607544.1, WP_086607968.1, WP_086607902.1, WP_086608076.1, WP_086606858.1, WP_086608433.1, WP_086606888.1